MapMan bin: RNA biosynthesis > RNA polymerase II-dependent transcription > transcription co-activation > MEDIATOR complex > other components > component MED34
Species: Lupinus albus
Database: MapMan bin assignment (PLAZA 5.0)
Identifier: 15.3.4.4.5.3
Parent bin: RNA biosynthesis > RNA polymerase II-dependent transcription > transcription co-activation > MEDIATOR complex > other components

Genes assigned to this bin (1):
- Lalb_Chr16g0380641
